# Amino acid metabolism > shikimate group amino acid biosynthesis > shikimate pathway

Organism: Solanum tuberosum
Source: MapMan bin assignment (Mercator4 v7, UniTato)

4 > 5 > 1 > 1 (4):
- Soltu.DM.11G003570
- Soltu.DM.01G044610
- Soltu.DM.11G003560
- Soltu.DM.04G030090

Amino acid metabolism > shikimate group amino acid biosynthesis > shikimate pathway > 3-dehydroquinate synthase *(DHQS) (1):
- Soltu.DM.02G023550

Amino acid metabolism > shikimate group amino acid biosynthesis > shikimate pathway > 3-dehydroquinate dehydratase and shikimate dehydrogenase *(DHQ-SDH) (5):
- Soltu.DM.06G034980
- Soltu.DM.01G022660
- Soltu.DM.01G022690
- Soltu.DM.07G011320
- Soltu.DM.10G008120

4 > 5 > 1 > 4 (2):
Soltu.DM.02G034480 Soltu.DM.04G023360

4 > 5 > 1 > 5 (2):
- Soltu.DM.05G020760
- Soltu.DM.01G031840

4 > 5 > 1 > 6 (2):
Soltu.DM.04G006160 Soltu.DM.04G018630

Identifier: 4.5.1
Parent bin: Amino acid metabolism > shikimate group amino acid biosynthesis
Child terms with annotated genes: 4 > 5 > 1 > 1 (4); Amino acid metabolism > shikimate group amino acid biosynthesis > shikimate pathway > 3-dehydroquinate synthase *(DHQS) (1); Amino acid metabolism > shikimate group amino acid biosynthesis > shikimate pathway > 3-dehydroquinate dehydratase and shikimate dehydrogenase *(DHQ-SDH) (5); 4 > 5 > 1 > 4 (2); 4 > 5 > 1 > 5 (2); 4 > 5 > 1 > 6 (2)
